Gut microbiome atlas model msp_0694: Butanoate metabolism
Organism: unclassified Parabacteroides (metagenomic species pangenome msp_0694)
6 reactions.
The model file names no subsystems; reactions are grouped by the subsystem or pathway that their identifiers have in BiGG, VMH, KEGG or MetaCyc, so a group may be only a fragment of its pathway.

1. butyraldehyde:NAD+ oxidoreductase (CoA-acetylating) (rxn00869), EC 1.2.1.10, 1.2.1.57
   NAD + CoA + Butanal → NADH + H+ + Butyryl-CoA  (cytosol)

2. Butanoyl-CoA:orthophosphate butanoyltransferase (rxn00871), EC 2.3.1.19
   Phosphate + H+ + Butyryl-CoA ⇌ CoA + Butanoylphosphate  (cytosol)

3. 4-Hydroxybutanoate:NAD+ oxidoreductase (rxn01201), EC 1.1.1.61
   NADH + H+ + 4-Oxobutanoate → NAD + 4-Hydroxybutanoate  (cytosol)

4. acetyl-CoA: 4-hydroxybutanoate CoA transferase (rxn03641), EC 2.8.3.-
   Acetyl-CoA + 4-Hydroxybutanoate ⇌ Acetate + 4-Hydroxybutyryl-CoA  (cytosol)

5. 4-hydroxybutyryl-CoA dehydratase (rxn03642), EC 4.2.1.120
   4-Hydroxybutyryl-CoA ⇌ H2O + 3-Butenoyl-CoA  (cytosol)

6. Vinylacetyl-CoA delta3-delta2-isomerase (rxn02171), EC 5.3.3.3
   3-Butenoyl-CoA ⇌ Crotonyl-CoA  (cytosol)